One subsystem of EMBL GEMs Zimmermannella bifida NBRC 103089, a genome-scale metabolic model of Zimmermannella bifida NBRC 103089: 4 reactions and 3 genes.
The model file names no subsystems; reactions are grouped by the subsystem or pathway that their identifiers have in BiGG, VMH, KEGG or MetaCyc, so a group may be only a fragment of its pathway.

- Reduced FMN + O2 + Taurine => Aminoacetaldehyde + FMN + H+ + H2O + Sulfite in the cytosol. FMNH2 dependent monooxygenase, no gene assigned.
- Aminoacetaldehyde + H2O + Nicotinamide adenine dinucleotide => Glycine + 2 H+ + Nicotinamide adenine dinucleotide - reduced in the cytosol. Aminoacetaldehyde oxidation, encoded by WP_066055096.1.
- H2O + Bimane conjugated mycothiol (mtb) => 1D-myo-inositol 2-deoxy-D-glucopyranoside + Acetyl-cystine-bimane in the cytosol. MSHAMID, encoded by WP_066057540.1.
- Acetyl-CoA + Cys-1D-myo-inositol 2-deoxy-D-glucopyranoside => Coenzyme A + Mycothiol (reduced) in the cytosol. Mycothiol synthase, encoded by WP_066056772.1.

Genes: WP_066055096.1, WP_066057540.1, WP_066056772.1

Subsystem: Sulfur metabolism